Coenzyme metabolism > iron-sulfur cluster assembly machinery > mitochondrial ISC system > assembly phase > scaffold protein (ISU)
Lotus japonicus, MapMan bin assignment (MapMan store resource 543)

Identifier: 7.11.2.1.2
Parent bin: Coenzyme metabolism > iron-sulfur cluster assembly machinery > mitochondrial ISC system > assembly phase

Genes assigned to this bin (2):
- lotjagi1g1v0179700
- lotjagi4g1v0233000
